Organism: Pullulanibacillus camelliae. Proteins placed by automatic annotation (unreviewed entries).

Member: glycerol-3-phosphate dehydrogenase [NAD(P)(+)] (EC 1.1.1.94); glycerol-3-phosphate dehydrogenase (NAD(+)) (EC 1.1.1.8). Genes: gpsA (GCM10011391_16840, A0A8J2YET0)
  sn-glycerol 3-phosphate + NAD(+) = dihydroxyacetone phosphate + NADH + H(+) [RHEA:11092]
  sn-glycerol 3-phosphate + NADP(+) = dihydroxyacetone phosphate + NADPH + H(+) [RHEA:11096]
Member: heptaprenylglyceryl phosphate synthase (EC 2.5.1.n9). Genes: pcrB (GCM10011391_12890, A0A8J2YGE7)
  sn-glycerol 1-phosphate + all-trans-heptaprenyl diphosphate = 3-heptaprenyl-sn-glycero-1-phosphate + diphosphate [RHEA:33495]

Pathway: glycerophospholipid metabolism (membrane lipid metabolism) in Pullulanibacillus camelliae.
